RNA biosynthesis > transcriptional regulation > C2C2 transcription factor superfamily > transcription factor (DOF)
Sorghum bicolor, MapMan bin assignment (PLAZA 5.0)

Identifier: 15.5.1.5
Parent bin: RNA biosynthesis > transcriptional regulation > C2C2 transcription factor superfamily

Genes assigned to this bin (30):
- LOC110430048 (dof zinc finger protein DOF5.1-like)
- LOC8054666 (cyclic dof factor 2)
- LOC8055366 (dof zinc finger protein MNB1A)
- LOC8055476 (dof zinc finger protein PBF)
- LOC8056613 (dof zinc finger protein DOF4.6)
- LOC8057044 (dof zinc finger protein DOF2.4)
- LOC8060971 (dof zinc finger protein DOF5.1)
- LOC8062509 (dof zinc finger protein DOF3.4)
- LOC8063745 (dof zinc finger protein MNB1A)
- LOC8064546 (uncharacterized LOC8064546)
- LOC8064932 (cyclic dof factor 1)
- LOC8065811 (dof zinc finger protein DOF2.4)
- LOC8066529 (dof zinc finger protein PBF)
- LOC8067504 (dof zinc finger protein DOF2.4)
- LOC8068002 (dof zinc finger protein DOF2.4)
- LOC8068101 (dof zinc finger protein DOF2.4)
- LOC8071748 (mucin-7)
- LOC8072499 (uncharacterized LOC8072499)
- LOC8073155 (dof zinc finger protein DOF3.1)
- LOC8074824 (dof zinc finger protein DOF1.6)
- LOC8075606 (uncharacterized LOC8075606)
- LOC8076041 (dof zinc finger protein DOF4.6)
- LOC8076466 (dof zinc finger protein DOF5.8)
- LOC8077488 (dof zinc finger protein DOF2.4)
- LOC8078579 (cyclic dof factor 2)
- LOC8081502 (dof zinc finger protein DOF3.6)
- LOC8082122 (cyclic dof factor 1)
- LOC8084351 (dof zinc finger protein DOF3.4)
- LOC8085828 (cyclic dof factor 2)
- LOC8086191 (uncharacterized LOC8086191)
